Pathway: RNA degradation - Vitreoscilla filiformis
KEGG pathway vff03018
Organism: Vitreoscilla filiformis (Prokaryotes > Bacteria > Betaproteobacteria > Vitreoscilla)
Projected from a reference pathway through KEGG orthologs, so not all of it need apply to this organism.
Class: Genetic Information Processing > Folding, sorting and degradation

The correct processing, quality control and turnover of cellular RNA molecules are critical to many aspects in the expression of genetic information. In eukaryotes, two major pathways of mRNA decay exist and both pathways are initiated by poly(A) shortening of the mRNA. In the 5' to 3' pathway, this is followed by decapping which then permits the 5' to 3' exonucleolytic degradation of transcripts. In the 3' to 5' pathway, the exosome, a large multisubunit complex, plays a key role. The exosome exists in archaeal cells, too. In bacteria, endoribonuclease E, a key enzyme involved in RNA decay and processing, organizes a protein complex called degradosome. RNase E or R interacts with the phosphate-dependent exoribonuclease polynucleotide phosphorylase, DEAD-box helicases, and additional factors in the RNA-degrading complex.

Genes
* VITFI_CDS3111: RNA pyrophosphohydrolase [K08311; EC 3.6.1.-]
* VITFI_CDS0464: ribonuclease E [K08300; EC 3.1.26.12]
* VITFI_CDS2348: Phosphopyruvate hydratase Enolase [K01689; EC 4.2.1.11]
* VITFI_CDS1947: Polyribonucleotide nucleotidyltransferase [K00962; EC 2.7.7.8]
* VITFI_CDS0438: ATP-dependent RNA helicase [K11927; EC 5.6.2.7]
* VITFI_CDS1439: RNA helicase [K11927; EC 5.6.2.7]
* VITFI_CDS2108: RNA helicase [K11927; EC 5.6.2.7]
* VITFI_CDS2716: ribonuclease R [K12573; EC 3.1.13.1]
* VITFI_CDS1483: ATP-dependent DNA helicase RecQ [K03654; EC 5.6.2.4]
* VITFI_CDS1827: Transcription termination factor Rho [K03628]
* VITFI_CDS2081: molecular chaperone DnaK [K04043]
* VITFI_CDS0481: 60 kDa chaperonin [K04077; EC 5.6.1.7]
* VITFI_CDS2724: RNA-binding protein Hfq [K03666]
* VITFI_CDS0318: Polyphosphate kinase [K00937; EC 2.7.4.1]
* VITFI_CDS1334: polyphosphate kinase [K22468; EC 2.7.4.34]
* VITFI_CDS2538: Polynucleotide adenylyltransferase poly(A) polymerase [K00970; EC 2.7.7.19]
